Organism: Haloferax marinisediminis. Proteins placed by automatic annotation (unreviewed entries).

Sub-pathway: L-homoserine from L-aspartate
Step 1 of 3: aspartate kinase (EC 2.7.2.4). Genes: GJR98_03435 (A0A6G1Z0F9)
  L-aspartate + ATP = 4-phospho-L-aspartate + ADP [RHEA:23776]

Sub-pathway: O-acetyl-L-homoserine from L-homoserine
Step 1 of 1: homoserine O-acetyltransferase (EC 2.3.1.31). Genes: metX (GJR98_03550, A0A6G1YZU6)
  L-homoserine + acetyl-CoA = O-acetyl-L-homoserine + CoA [RHEA:13701]

Not placed at a step:
Other members. Genes: GJR98_01740 (A0A6G1YYV5), metE (GJR98_08540, A0A6G1Z2A5)

Pathway: L-methionine biosynthesis via de novo pathway (amino-acid biosynthesis) in Haloferax marinisediminis.
